MapMan bin: External stimuli response > symbiont > arbuscule branching > transcription factor (RAD1)
Species: Secale cereale
Database: MapMan bin assignment (PLAZA 5.0)
Identifier: 26.10.2.3
Parent bin: External stimuli response > symbiont > arbuscule branching

Genes assigned to this bin (3):
- GWHGASIY006336
- GWHGASIY016932
- GWHGASIY016933
